TCA cycle II (plants and fungi)

Organism: Citrullus lanatus subsp. vulgaris cv. Charleston Gray
Source: WatermelonCyc enzyme list, placed on PMN pathways by enzyme name (computationally predicted pathway/genome database)

Steps:
1. fumarate + H2O <=> (S)-malate (EC 4.2.1.2; FUMHYDR-RXN)
   enzyme: fumarase C, encoded by CLCG10G011140
   follows step 9
2. (S)-malate + NAD+ <=> oxaloacetate + NADH + H+ (EC 1.1.1.37; MALATE-DEH-RXN)
   enzyme: malate dehydrogenase, encoded by CLCG06G007000, CLCG03G016190, CLCG07G009970, CLCG07G013300, CLCG02G005430, CLCG02G006110, CLCG00G003320, CLCG01G018000, CLCG08G012120, CLCG05G000310, CLCG09G000150, CLCG05G002840, CLCG05G021390
3. acetyl-CoA + H2O + oxaloacetate => citrate + coenzyme A + H+ (EC 2.3.3.3, 2.3.3.16, 2.3.3.1; CITSYN-RXN)
   enzyme: citrate synthase, encoded by CLCG02G018250, CLCG09G003730
4. citrate <=> cis-aconitate + H2O (EC 4.2.1.3; ACONITATEDEHYDR-RXN)
   enzyme: aconitase, encoded by CLCG02G001920, CLCG00G003280, CLCG01G020600, CLCG10G000470
5. cis-aconitate + H2O <=> D-threo-isocitrate (EC 4.2.1.3; ACONITATEHYDR-RXN)
   enzyme: aconitase, encoded by CLCG02G001920, CLCG00G003280, CLCG01G020600, CLCG10G000470
6. NAD+ + D-threo-isocitrate => 2-oxoglutarate + NADH + CO2 (EC 1.1.1.286, 1.1.1.41; ISOCITRATE-DEHYDROGENASE-NAD+-RXN)
   enzyme: isocitrate dehydrogenase, encoded by CLCG01G008610, CLCG00G002120, CLCG02G010350, CLCG04G009150, CLCG01G020820, CLCG09G019140
7. 2-oxoglutarate + coenzyme A + NAD+ => succinyl-CoA + CO2 + NADH (EC 1.2.1.105; 2OXOGLUTARATEDEH-RXN)
   no enzyme is linked to this step in the database
8. succinyl-CoA + ADP + phosphate <=> succinate + coenzyme A + ATP (EC 6.2.1.5; SUCCCOASYN-RXN)
   enzyme: succinyl-CoA synthetase, encoded by CLCG01G014830, CLCG06G001530
9. an electron-transfer quinone + succinate [in] <=> an electron-transfer quinol + fumarate [in] (EC 1.3.5.1; RXN-14971; location: inner membrane (sensu Gram-negative Bacteria))
   enzyme: succinate dehydrogenase, encoded by CLCG06G016770, CLCG07G006190, CLCG07G009150, CLCG07G009160, CLCG07G009520, CLCG00G006290, CLCG08G015700, CLCG05G013010, CLCG03G012390

Genes (37): CLCG10G011140, CLCG06G007000, CLCG03G016190, CLCG07G009970, CLCG07G013300, CLCG02G005430, CLCG02G006110, CLCG00G003320, CLCG01G018000, CLCG08G012120, CLCG05G000310, CLCG09G000150, CLCG05G002840, CLCG05G021390, CLCG02G018250, CLCG09G003730, CLCG02G001920, CLCG00G003280, CLCG01G020600, CLCG10G000470, CLCG01G008610, CLCG00G002120, CLCG02G010350, CLCG04G009150, CLCG01G020820, CLCG09G019140, CLCG01G014830, CLCG06G001530, CLCG06G016770, CLCG07G006190, CLCG07G009150, CLCG07G009160, CLCG07G009520, CLCG00G006290, CLCG08G015700, CLCG05G013010, CLCG03G012390

Identifier: PWY-5690
Synonyms: TCA cycle -- aerobic respiration; tricarboxylic acid cycle; citric acid cycle; Szent-Gyorgyi-Krebs cycle; Krebs cycle
Pathway class: TCA cycle
Part of: superpathway of cytosolic glycolysis (plants), pyruvate dehydrogenase and TCA cycle
Evidence in the reference record: computational

Summary (from the reference record of this pathway):
One of the main differences between the eukaryotic TCA cycle (described in this pathway) and the prokaryotic TCA cycle I (prokaryotic) is that the later contains an alternative route between (S)-malate and oxaloacetate, catalyzed by the enzyme malate:quinone oxidoreductase (EC 1.1.99.16). That enzyme is found in some bacteria, but is absence from most eukaryotes, in which the reaction is catalyzed only by the mitochondrial malate dehydrogenase (EC 1.1.1.37). Another difference concerns the enzyme isocitrate dehydrogenase. Prokaryotes possess only an isocitrate dehydrogenase (NADP-dependent) form, which supports both respiration via the TCA cycle and glutamate biosynthesis for anabolic reactions. Eukaryotes, on the other hand, have two types of the enzyme - NADP-dependent forms (EC 1.1.1.42) and NAD-dependent forms (EC 1.1.1.41). It has been shown that the NADP-dependent enzymes are involved primarily in glutamate biosynthesis, while the NAD-dependent enzymes are involved in respiration [PMID 2198251].
